Fatty acid activation in Acetobacterium dehalogenans DSM 11527
Subsystem of EMBL GEMs Acetobacterium dehalogenans DSM 11527, a genome-scale metabolic model of Acetobacterium dehalogenans DSM 11527. It holds 3 reactions and 1 gene.
The model file names no subsystems; reactions are grouped by the subsystem or pathway that their identifiers have in BiGG, VMH, KEGG or MetaCyc, so a group may be only a fragment of its pathway.

reaction | equation | compartment | EC | gene rule | PMID
FACOAL160: Fatty acid  CoA ligase  hexadecanoate | ATP + CoA + Hexadecanoate (n-C16:0) -> AMP + Palmitoyl-CoA (n-C16:0CoA) + Diphosphate | cytosol | 6.2.1.3 | WP_026393815.1 | -
FACOAL180: Fatty acid  CoA ligase  octadecanoate | ATP + CoA + Octadecanoate (n-C18:0) -> AMP + Diphosphate + Stearoyl-CoA (n-C18:0CoA) | cytosol | 6.2.1.3 | WP_026393815.1 | -
FACOAL80: Fatty-acid--CoA ligase (octanoate) | ATP + CoA + Octanoate (n-C8:0) -> AMP + Octanoyl-CoA (n-C8:0CoA) + Diphosphate | cytosol | 6.2.1.3 | WP_026393815.1 | -